Steroid degradation - Flagellatimonas centrodinii
KEGG pathway fce00984
Organism: Flagellatimonas centrodinii (Prokaryotes > Bacteria > other Gammaproteobacteria > Flagellatimonas)
Genes are placed on KEGG's reference pathway by orthology. The organism may not use every step.
Class: Metabolism > Xenobiotics biodegradation and metabolism

Reactions
  Androstenedione => Androsta-1,4-diene-3,17-dione. Androstenedione + Acceptor <=> Androsta-1,4-diene-3,17-dione + Reduced acceptor (R09884, EC 1.3.99.4). Catalysed by 3-oxosteroid 1-dehydrogenase: JN531_005735.
  Androsta-1,4-diene-3,17-dione => 9alpha-Hydroxyandrosta-1,4-diene-3,17-dione. Androsta-1,4-diene-3,17-dione + 2 Reduced ferredoxin + 2 H+ + Oxygen <=> 9alpha-Hydroxyandrosta-1,4-diene-3,17-dione + 2 Oxidized ferredoxin + H2O (R09860, EC 1.14.15.30). Catalysed by 3-ketosteroid 9alpha-monooxygenase subunit A: JN531_005745, JN531_007625.
  3-Hydroxy-9,10-secoandrosta-1,3,5(10)-triene-9,17-dione => 3,4-Dihydroxy-9,10-secoandrosta-1,3,5(10)-triene-9,17-dione. 3-Hydroxy-9,10-secoandrosta-1,3,5(10)-triene-9,17-dione + Reduced FMN + Oxygen <=> 3,4-Dihydroxy-9,10-secoandrosta-1,3,5(10)-triene-9,17-dione + FMN + H2O (R09819, EC 1.14.14.12). Catalysed by 3-hydroxy-9,10-secoandrosta-1,3,5(10)-triene-9,17-dione monooxygenase: JN531_005740.
  3,4-Dihydroxy-9,10-secoandrosta-1,3,5(10)-triene-9,17-dione => 3-Hydroxy-5,9,17-trioxo-4,5:9,10-disecoandrosta-1(10),2-dien-4-oate. 3,4-Dihydroxy-9,10-secoandrosta-1,3,5(10)-triene-9,17-dione + Oxygen <=> 3-Hydroxy-5,9,17-trioxo-4,5:9,10-disecoandrosta-1(10),2-dien-4-oate (R04597, EC 1.13.11.25). Catalysed by 3,4-dihydroxy-9,10-secoandrosta-1,3,5(10)-triene-9,17-dione 4,5-dioxygenase: JN531_005450.
  3-Hydroxy-5,9,17-trioxo-4,5:9,10-disecoandrosta-1(10),2-dien-4-oate => 3-[(3aS,4S,7aS)-7a-Methyl-1,5-dioxo-octahydro-1H-inden-4-yl]propanoate. 3-Hydroxy-5,9,17-trioxo-4,5:9,10-disecoandrosta-1(10),2-dien-4-oate + H2O <=> 3-[(3aS,4S,7aS)-7a-Methyl-1,5-dioxo-octahydro-1H-inden-4-yl]propanoate + (2Z,4Z)-2-Hydroxyhexa-2,4-dienoate (R09883, EC 3.7.1.17). Catalysed by 4,5:9,10-diseco-3-hydroxy-5,9,17-trioxoandrosta-1(10),2-diene-4-oate hydrolase: JN531_005825.
  3-[(3aS,4S,7aS)-7a-Methyl-1,5-dioxo-octahydro-1H-inden-4-yl]propanoate => 3-[(3aS,4S,7aS)-7a-Methyl-1,5-dioxo-octahydro-1H-inden-4-yl]propanoyl-CoA. ATP + 3-[(3aS,4S,7aS)-7a-Methyl-1,5-dioxo-octahydro-1H-inden-4-yl]propanoate + CoA <=> AMP + Diphosphate + 3-[(3aS,4S,7aS)-7a-Methyl-1,5-dioxo-octahydro-1H-inden-4-yl]propanoyl-CoA (R10769, EC 6.2.1.41). Catalysed by HIP---CoA ligase: JN531_005465.
  Testosterone => Androstenedione. Testosterone + NAD+ <=> Androstenedione + NADH + H+ (R01836, EC 1.1.1.51). Catalysed by 3(or 17)beta-hydroxysteroid dehydrogenase: JN531_005460.
  Testosterone => Androstenedione. Testosterone + NADP+ <=> Androstenedione + NADPH + H+ (R01838, EC 1.1.1.51). Catalysed by 3(or 17)beta-hydroxysteroid dehydrogenase: JN531_005460.
  Epiandrosterone => 5alpha-Androstane-3,17-dione. Epiandrosterone + NAD+ <=> 5alpha-Androstane-3,17-dione + NADH + H+ (R09956, EC 1.1.1.51). Catalysed by 3(or 17)beta-hydroxysteroid dehydrogenase: JN531_005460.
  5alpha-Androstane-3,17-dione => Androstenedione. 5alpha-Androstane-3,17-dione + Acceptor <=> Androstenedione + Reduced acceptor (R01834, EC 1.3.99.5). Catalysed by 3-oxo-5alpha-steroid 4-dehydrogenase: JN531_005455.
  Dehydroepiandrosterone => 5-Androstene-3,17-dione. Dehydroepiandrosterone + NAD+ <=> 5-Androstene-3,17-dione + NADH + H+ (R09957, EC 1.1.1.51). Catalysed by 3(or 17)beta-hydroxysteroid dehydrogenase: JN531_005460.
  5-Androstene-3,17-dione <=> Androstenedione (R09955, EC 5.3.3.1). Catalysed by steroid Delta-isomerase: JN531_005765.
